One subsystem of Path2Models BMID000000141354, a genome-scale metabolic model of Drosophila pseudoobscura pseudoobscura: 16 reactions and 38 genes.
The model assigns no subsystems; reactions are grouped by the KEGG pathway of their KEGG reaction, so a group may be only a fragment of its pathway. Arrows are two-way because the pipeline did not curate directions.

- H(+) + 3-phospho-D-glycerate + ADP ⇌ D-glycerate + ATP in the intracellular. ATP:(R)-glycerate 3-phosphotransferase (EC 2.7.1.31), encoded by Dpse_GA22100.
- H2O + D-glyceraldehyde + NAD(+) ⇌ 2 H(+) + NADH(2-) + D-glycerate in the intracellular. D-Glyceraldehyde:NAD+ oxidoreductase (EC 1.2.1.3), encoded by Dpse_GA15986 or Dpse_GA17661 or Dpse_GA21924 or Dpse_GA22496 or Dpse_GA25309.
- H(+) + NADH(2-) + D-glyceraldehyde ⇌ NAD(+) + alditol in the intracellular. Glycerol:NAD+ oxidoreductase (EC 1.1.1.1, 1.1.1.2, 1.1.1.21, 1.1.1.6, 1.1.1.72), encoded by Dpse_GA10606 or Dpse_GA19341 or Dpse_GA19342 or Dpse_GA21786.
- H(+) + sn-glycerol 3-phosphate(2-) + ADP ⇌ ATP + alditol in the intracellular. ATP:glycerol 3-phosphotransferase (EC 2.7.1.30), encoded by Dpse_GA14911 or Dpse_GA20751 or Dpse_GA20966.
- H(+) + D-glyceraldehyde + NADPH ⇌ NADP(+) + alditol in the intracellular. Glycerol:NADP+ oxidoreductase (EC 1.1.1.1, 1.1.1.2, 1.1.1.21, 1.1.1.72), encoded by Dpse_GA10606 or Dpse_GA19341 or Dpse_GA19342 or Dpse_GA21786.
- a triacylglycerol ⇌ fatty acid anion + alditol in the intracellular. Glycerol acylhydrolase (EC 3.1.1.34), encoded by Dpse_GA15172 or Dpse_GA18274 or Dpse_GA19044.
- H2O + a triacylglycerol ⇌ H(+) + 1,2-diacyl-sn-glycerol + fatty acid anion in the intracellular. triacylglycerol acylhydrolase (EC 3.1.1.3, 3.1.1.34, 3.1.1.79), encoded by Dpse_GA20265 or Dpse_GA16599.
- CoA + a triacylglycerol ⇌ acyl-CoA + 1,2-diacyl-sn-glycerol in the intracellular. acyl-CoA:1,2-diacyl-sn-glycerol O-acyltransferase (EC 2.3.1.20), encoded by Dpse_GA16599 or Dpse_GA20265.
- 1,2-diacyl-sn-glycerol + phosphate ⇌ a 1,2-diacylglycerol-3-phosphate + H2O in the intracellular. 1,2-diacyl-sn-glycerol 3-phosphate phosphohydrolase (EC 3.1.3.4, 3.1.3.81), encoded by Dpse_GA10998 or Dpse_GA10999 or Dpse_GA11004 or Dpse_GA11005 or Dpse_GA11006 or Dpse_GA21271 or Dpse_GA21332 or Dpse_GA24835 or Dpse_GA14519 or Dpse_GA15034 or Dpse_GA16040 or Dpse_GA21240 or Dpse_GA23034.
- a 1,2-diacylglycerol-3-phosphate + CoA ⇌ 1-acyl-sn-glycerol 3-phosphate + acyl-CoA in the intracellular. acyl-CoA:1-acyl-sn-glycerol-3-phosphate 2-O-acyltransferase (EC 2.3.1.51), encoded by Dpse_GA17703 or Dpse_GA18389 or Dpse_GA18406.
- H(+) + 1-acyl-sn-glycerol 3-phosphate + ADP ⇌ a monoacylglycerol + ATP in the intracellular. ATP:acylglycerol 3-phosphotransferase (EC 2.7.1.94), encoded by Dpse_GA16541.
- H2O + 1,2-diacyl-sn-glycerol ⇌ H(+) + a monoacylglycerol + fatty acid anion in the intracellular. 1,2-diacyl-sn-glycerol acylhydrolase (EC 3.1.1.-, 3.1.1.3, 3.1.1.79), encoded by Dpse_GA20265.
- CoA + 1-acyl-sn-glycerol 3-phosphate ⇌ acyl-CoA + sn-glycerol 3-phosphate(2-) in the intracellular. acyl-CoA:sn-glycerol-3-phosphate 1-O-acyltransferase (EC 2.3.1.15), encoded by Dpse_GA16670 or Dpse_GA18937.
- H2O + sn-glycerol 3-phosphate(2-) ⇌ alditol + phosphate in the intracellular. sn-glycerol-3-phosphate phosphohydrolase (EC 3.1.3.21), encoded by Dpse_GA14911 or Dpse_GA20751 or Dpse_GA20966.
- H(+) + a 1,2-diacylglycerol-3-phosphate + ADP ⇌ ATP + 1,2-diacyl-sn-glycerol in the intracellular. ATP:1,2-diacylglycerol 3-phosphotransferase (EC 2.7.1.107), encoded by Dpse_GA14519 or Dpse_GA15034 or Dpse_GA16040 or Dpse_GA21240 or Dpse_GA23034 or Dpse_GA10998 or Dpse_GA10999 or Dpse_GA11004 or Dpse_GA11005 or Dpse_GA11006 or Dpse_GA21271 or Dpse_GA21332 or Dpse_GA24835.
- 3-[alpha-D-galactosyl-(1->6)-beta-D-galactosyl]-1,2-diacyl-sn-glycerol + H2O ⇌ D-galactopyranose + 1,2-diacyl-3-beta-D-galactosyl-sn-glycerol in the intracellular. Digalactosyl-diacylglycerol galactohydrolase (EC 3.2.1.22), encoded by Dpse_GA20753.

Subsystem: Glycerolipid metabolism